A KEGG organism pathway
Organism: Desulfoscipio gibsoniae (Prokaryotes > Bacteria > Clostridia > Desulfoscipio)
Derived from the reference map by orthology, which does not show that the pathway is active here.

Genes
- Desgi_0142: transcription-repair coupling factor Mfd [K03723; EC 5.6.2.4]
- Desgi_4313: excinuclease ABC, A subunit [K03701]
- Desgi_4318: excinuclease ABC, B subunit [K03702]
- Desgi_4311: excinuclease ABC, C subunit [K03703]
- Desgi_2460: ATP-dependent DNA helicase PcrA [K03657; EC 5.6.2.4]
- Desgi_1639: DNA polymerase I [K02335; EC 2.7.7.7]
- Desgi_2459: DNA ligase, NAD-dependent [K01972; EC 6.5.1.2]

The pathway described above: Nucleotide excision repair - Desulfoscipio gibsoniae
KEGG pathway dgi03420
Class: Genetic Information Processing > Replication and repair
